Coenzyme metabolism > iron-sulfur cluster assembly machinery > mitochondrial ISC system > assembly phase > cysteine desulfurase (NFS1)
Malus domestica, MapMan bin assignment (PLAZA 5.0)

Identifier: 7.11.2.1.1
Parent bin: Coenzyme metabolism > iron-sulfur cluster assembly machinery > mitochondrial ISC system > assembly phase

Genes assigned to this bin (1):
- MD15G1303800
